A KEGG organism pathway
Organism: Metabacillus dongyingensis (Prokaryotes > Bacteria > Bacilli > Metabacillus)
Projected from a reference pathway through KEGG orthologs, so not all of it need apply to this organism.

## Reactions
UDP-glucose <=> UDP-glucuronate. UDP-glucose + H2O + 2 NAD+ <=> UDP-glucuronate + 2 NADH + 2 H+ (R00286, EC 1.1.1.22). Catalysed by UDPglucose 6-dehydrogenase: K8L98_06115, K8L98_23195, K8L98_23475, K8L98_24535.
D-Xylulose <=> D-Xylulose 5-phosphate. ATP + D-Xylulose <=> ADP + D-Xylulose 5-phosphate (R01639, EC 2.7.1.17). Catalysed by xylulokinase: xylB (K8L98_21270).
D-Glucose 1-phosphate => UDP-glucose. UTP + D-Glucose 1-phosphate <=> Diphosphate + UDP-glucose (R00289, EC 2.7.7.9). Catalysed by UTP--glucose-1-phosphate uridylyltransferase: galU (K8L98_13430), galU (K8L98_23200), galU (K8L98_23470), galU (K8L98_24540).
D-Glucuronate <=> D-Fructuronate (R01482, EC 5.3.1.12). Catalysed by glucuronate isomerase: uxaC (K8L98_07240).
D-Mannonate <=> 2-Dehydro-3-deoxy-D-gluconate. D-Mannonate <=> 2-Dehydro-3-deoxy-D-gluconate + H2O (R05606, EC 4.2.1.8). Catalysed by mannonate dehydratase: uxuA (K8L98_07245).
D-Galacturonate <=> D-Tagaturonate (R01983, EC 5.3.1.12). Catalysed by glucuronate isomerase: uxaC.
D-Altronate => 2-Dehydro-3-deoxy-D-gluconate. D-Altronate <=> 2-Dehydro-3-deoxy-D-gluconate + H2O (R01540, EC 4.2.1.7). Catalysed by altronate dehydratase large subunit: K8L98_23300.
D-Xylose => D-Xylonolactone. D-Xylose + NAD+ <=> D-Xylonolactone + NADH + H+ (R01429, EC 1.1.1.121, 1.1.1.175). Catalysed by D-xylose 1-dehydrogenase (NADP+, D-xylono-1,5-lactone-forming): K8L98_05285.
D-Xylose => D-Xylonolactone. D-Xylose + NADP+ <=> D-Xylonolactone + NADPH + H+ (R01430, EC 1.1.1.179). Catalysed by D-xylose 1-dehydrogenase (NADP+, D-xylono-1,5-lactone-forming): K8L98_05285.
D-Xylose <=> D-Xylulose (R01432, EC 5.3.1.5). Catalysed by xylose isomerase: xylA (K8L98_21275).
5-Dehydro-4-deoxy-D-glucuronate <=> (4S)-4,6-Dihydroxy-2,5-dioxohexanoate (R04383, EC 5.3.1.17). Catalysed by 4-deoxy-L-threo-5-hexosulose-uronate ketol-isomerase: kduI (K8L98_24285).
2-Dehydro-3-deoxy-D-gluconate <=> (4S)-4,6-Dihydroxy-2,5-dioxohexanoate. 2-Dehydro-3-deoxy-D-gluconate + NAD+ <=> (4S)-4,6-Dihydroxy-2,5-dioxohexanoate + NADH + H+ (R01542, EC 1.1.1.127). Catalysed by 2-dehydro-3-deoxy-D-gluconate 5-dehydrogenase: kduD (K8L98_24280).
D-Ribulose 5-phosphate <=> D-Xylulose 5-phosphate (R01529, EC 5.1.3.1). Catalysed by ribulose-phosphate 3-epimerase: rpe (K8L98_10775).
L-Ribulose 5-phosphate <=> L-Xylulose 5-phosphate (R03244, EC 5.1.3.22). Catalysed by L-ribulose-5-phosphate 3-epimerase: K8L98_07665, K8L98_20365.

This pathway is Pentose and glucuronate interconversions - Metabacillus dongyingensis.
KEGG pathway mdg00040
Class: Metabolism > Carbohydrate metabolism
